Phosphatidylethanolamine biosynthesis in Bradyrhizobium jicamae

Class: Phospholipid metabolism. Proteins placed by automatic annotation (unreviewed entries).

Sub-pathway: phosphatidylethanolamine from CDP-diacylglycerol
Step 2 of 2: phosphatidylserine decarboxylase (EC 4.1.1.65). Genes: psd (CQ12_25085, A0A0R3KXS3)
  a 1,2-diacyl-sn-glycero-3-phospho-L-serine + H(+) = a 1,2-diacyl-sn-glycero-3-phosphoethanolamine + CO2 [RHEA:20828]

Not placed at a step:
Other members. Genes: CQ12_39080 (A0A0R3KK79)
